Lipoic acid metabolism - Flavobacterium gilvum
KEGG pathway fgl00785
Organism: Flavobacterium gilvum (Prokaryotes > Bacteria > Bacteroidota > Flavobacterium)
Derived from the reference map by orthology, which does not show that the pathway is active here.
Class: Metabolism > Metabolism of cofactors and vitamins

## Pyruvate oxidation, pyruvate => acetyl-CoA (module M00307, complete in this genome)
Step 1: Pyruvate + Thiamin diphosphate => 2-(alpha-Hydroxyethyl)thiamine diphosphate. Pyruvate + Thiamin diphosphate <=> 2-(alpha-Hydroxyethyl)thiamine diphosphate + CO2 (R00014, EC 1.2.4.1). Catalysed by pyruvate dehydrogenase E1 component subunit alpha: EM308_01570; pyruvate dehydrogenase E1 component subunit beta: EM308_01985.
Step 2: 2-(alpha-Hydroxyethyl)thiamine diphosphate + Enzyme N6-(lipoyl)lysine <=> [Dihydrolipoyllysine-residue acetyltransferase] S-acetyldihydrolipoyllysine + Thiamin diphosphate (R03270, EC 1.2.4.1). Catalysed by pyruvate dehydrogenase E1 component subunit alpha: EM308_01570; pyruvate dehydrogenase E1 component subunit beta: EM308_01985.
Step 3: [Dihydrolipoyllysine-residue acetyltransferase] S-acetyldihydrolipoyllysine => Acetyl-CoA + Enzyme N6-(dihydrolipoyl)lysine. Acetyl-CoA + Enzyme N6-(dihydrolipoyl)lysine <=> CoA + [Dihydrolipoyllysine-residue acetyltransferase] S-acetyldihydrolipoyllysine (R02569, EC 2.3.1.12). Catalysed by pyruvate dehydrogenase E2 component (dihydrolipoyllysine-residue acetyltransferase): EM308_01575.
  Alternative to steps 1-3: Pyruvate => Acetyl-CoA. Pyruvate + CoA + NAD+ <=> Acetyl-CoA + CO2 + NADH + H+ (R00209, EC 1.2.1.104). Catalysed by pyruvate dehydrogenase E1 component subunit alpha: EM308_01570; pyruvate dehydrogenase E1 component subunit beta: EM308_01985; dihydrolipoyl dehydrogenase: EM308_10000, EM308_11100; pyruvate dehydrogenase E2 component (dihydrolipoyllysine-residue acetyltransferase): EM308_01575.
Step 4: Enzyme N6-(dihydrolipoyl)lysine <=> Enzyme N6-(lipoyl)lysine. Enzyme N6-(dihydrolipoyl)lysine + NAD+ <=> Enzyme N6-(lipoyl)lysine + NADH + H+ (R07618, EC 1.8.1.4). Catalysed by dihydrolipoyl dehydrogenase: EM308_10000, EM308_11100.

## Lipoic acid biosynthesis, plants and bacteria, octanoyl-ACP => dihydrolipoyl-E2/H (module M00881, complete in this genome)
Step 1: Octanoyl-[acp] => [Lipoyl-carrier protein E2]-N6-octanoyl-L-lysine. Octanoyl-[acp] + Lipoyl-carrier protein E2 <=> [Lipoyl-carrier protein E2]-N6-octanoyl-L-lysine + Acyl-carrier protein (R12427, EC 2.3.1.181). Catalysed by lipoyl(octanoyl) transferase: EM308_07940.
Step 2: [Lipoyl-carrier protein E2]-N6-octanoyl-L-lysine => Enzyme N6-(dihydrolipoyl)lysine. [Lipoyl-carrier protein E2]-N6-octanoyl-L-lysine + [Fe-S] cluster scaffold protein carrying a [4Fe-4S]2+ cluster + 2 S-Adenosyl-L-methionine + 2 Reduced [2Fe-2S] ferredoxin + 8 H+ <=> Enzyme N6-(dihydrolipoyl)lysine + [Fe-S] cluster scaffold protein + 2 Hydrogen sulfide + 4 Fe2+ + 2 L-Methionine + 2 5'-Deoxyadenosine + 2 Oxidized [2Fe-2S] ferredoxin (R12423, EC 2.8.1.8). Catalysed by lipoyl synthase: EM308_00150.
Step 3: From the substrate of step 1: Octanoyl-[acp] => [Glycine cleavage system H]-N6-octanoyl-L-lysine. Octanoyl-[acp] + Glycine cleavage system H <=> [Glycine cleavage system H]-N6-octanoyl-L-lysine + Acyl-carrier protein (R12428, EC 2.3.1.181). Catalysed by lipoyl(octanoyl) transferase: EM308_07940.
Step 4: [Glycine cleavage system H]-N6-octanoyl-L-lysine => Dihydrolipoylprotein. [Glycine cleavage system H]-N6-octanoyl-L-lysine + [Fe-S] cluster scaffold protein carrying a [4Fe-4S]2+ cluster + 2 S-Adenosyl-L-methionine + 2 Reduced [2Fe-2S] ferredoxin + 8 H+ <=> Dihydrolipoylprotein + [Fe-S] cluster scaffold protein + 2 Hydrogen sulfide + 4 Fe2+ + 2 L-Methionine + 2 5'-Deoxyadenosine + 2 Oxidized [2Fe-2S] ferredoxin (R12424, EC 2.8.1.8). Catalysed by lipoyl synthase: EM308_00150.

## Glycine cleavage system (module M00621, complete in this genome)
Step 1: Glycine + Lipoylprotein <=> [Protein]-S8-aminomethyldihydrolipoyllysine + CO2 (R03425, EC 1.4.4.2). Catalysed by glycine cleavage system P protein (glycine dehydrogenase): EM308_01225.
Step 2: [Protein]-S8-aminomethyldihydrolipoyllysine + Tetrahydrofolate <=> Dihydrolipoylprotein + 5,10-Methylenetetrahydrofolate + Ammonia (R04125, EC 2.1.2.10). Catalysed by glycine cleavage system T protein (aminomethyltransferase): EM308_13835.
Step 3: Dihydrolipoylprotein <=> Lipoylprotein. Dihydrolipoylprotein + NAD+ <=> Lipoylprotein + NADH + H+ (R03815, EC 1.8.1.4). Catalysed by dihydrolipoyl dehydrogenase: EM308_10000, EM308_11100.
Step 4: From the substrate of step 2: Glycine + Tetrahydrofolate => Ammonia + 5,10-Methylenetetrahydrofolate. Glycine + Tetrahydrofolate + NAD+ <=> 5,10-Methylenetetrahydrofolate + Ammonia + CO2 + NADH + H+ (R01221, EC 1.4.1.27). Catalysed by glycine cleavage system P protein (glycine dehydrogenase): EM308_01225; dihydrolipoyl dehydrogenase: EM308_10000, EM308_11100; glycine cleavage system T protein (aminomethyltransferase): EM308_13835; glycine cleavage system H protein: EM308_06415.

## Further reactions
  2-Oxoglutarate + Thiamin diphosphate => 3-Carboxy-1-hydroxypropyl-ThPP. 2-Oxoglutarate + Thiamin diphosphate <=> 3-Carboxy-1-hydroxypropyl-ThPP + CO2 (R00621, EC 1.2.4.2). Catalysed by 2-oxoglutarate dehydrogenase E1 component: EM308_05515.
  3-Carboxy-1-hydroxypropyl-ThPP + Enzyme N6-(lipoyl)lysine <=> [Dihydrolipoyllysine-residue succinyltransferase] S-succinyldihydrolipoyllysine + Thiamin diphosphate (R03316, EC 1.2.4.2). Catalysed by 2-oxoglutarate dehydrogenase E1 component: EM308_05515.
  Links Thiamin diphosphate + 3-Methyl-2-oxobutanoic acid and 2-Methyl-1-hydroxypropyl-ThPP. 3-Methyl-2-oxobutanoic acid + Thiamin diphosphate <=> 2-Methyl-1-hydroxypropyl-ThPP + CO2 (R07599, EC 1.2.4.4). Catalysed by 2-oxoisovalerate dehydrogenase E1 component: EM308_11815.
  Links 2-Methyl-1-hydroxypropyl-ThPP + Enzyme N6-(lipoyl)lysine and Thiamin diphosphate + [Dihydrolipoyllysine-residue (2-methylpropanoyl)transferase] S-(2-methylpropanoyl)dihydrolipoyllysine. 2-Methyl-1-hydroxypropyl-ThPP + Enzyme N6-(lipoyl)lysine <=> [Dihydrolipoyllysine-residue (2-methylpropanoyl)transferase] S-(2-methylpropanoyl)dihydrolipoyllysine + Thiamin diphosphate (R07600, EC 1.2.4.4). Catalysed by 2-oxoisovalerate dehydrogenase E1 component: EM308_11815.
  Links Thiamin diphosphate + 4-Methyl-2-oxopentanoate and 3-Methyl-1-hydroxybutyl-ThPP. 4-Methyl-2-oxopentanoate + Thiamin diphosphate <=> 3-Methyl-1-hydroxybutyl-ThPP + CO2 (R07601, EC 1.2.4.4). Catalysed by 2-oxoisovalerate dehydrogenase E1 component: EM308_11815.
  Links 3-Methyl-1-hydroxybutyl-ThPP + Enzyme N6-(lipoyl)lysine and Thiamin diphosphate + [Dihydrolipoyllysine-residue (2-methylpropanoyl)transferase] S-(3-methylbutanoyl)dihydrolipoyllysine. 3-Methyl-1-hydroxybutyl-ThPP + Enzyme N6-(lipoyl)lysine <=> [Dihydrolipoyllysine-residue (2-methylpropanoyl)transferase] S-(3-methylbutanoyl)dihydrolipoyllysine + Thiamin diphosphate (R07602, EC 1.2.4.4). Catalysed by 2-oxoisovalerate dehydrogenase E1 component: EM308_11815.
  Links Thiamin diphosphate + (S)-3-Methyl-2-oxopentanoic acid and 2-Methyl-1-hydroxybutyl-ThPP. (S)-3-Methyl-2-oxopentanoic acid + Thiamin diphosphate <=> 2-Methyl-1-hydroxybutyl-ThPP + CO2 (R07603, EC 1.2.4.4). Catalysed by 2-oxoisovalerate dehydrogenase E1 component: EM308_11815.
  Links 2-Methyl-1-hydroxybutyl-ThPP + Enzyme N6-(lipoyl)lysine and Thiamin diphosphate + [Dihydrolipoyllysine-residue (2-methylpropanoyl)transferase] S-(2-methylbutanoyl)dihydrolipoyllysine. 2-Methyl-1-hydroxybutyl-ThPP + Enzyme N6-(lipoyl)lysine <=> [Dihydrolipoyllysine-residue (2-methylpropanoyl)transferase] S-(2-methylbutanoyl)dihydrolipoyllysine + Thiamin diphosphate (R07604, EC 1.2.4.4). Catalysed by 2-oxoisovalerate dehydrogenase E1 component: EM308_11815.
  [Dihydrolipoyllysine-residue succinyltransferase] S-glutaryldihydrolipoyllysine => Enzyme N6-(dihydrolipoyl)lysine + Glutaryl-CoA. Glutaryl-CoA + Enzyme N6-(dihydrolipoyl)lysine <=> CoA + [Dihydrolipoyllysine-residue succinyltransferase] S-glutaryldihydrolipoyllysine (R02571, EC 2.3.1.61). Catalysed by 2-oxoglutarate dehydrogenase E2 component (dihydrolipoamide succinyltransferase): EM308_05520, EM308_16720.
  [Dihydrolipoyllysine-residue succinyltransferase] S-succinyldihydrolipoyllysine => Succinyl-CoA + Enzyme N6-(dihydrolipoyl)lysine. Succinyl-CoA + Enzyme N6-(dihydrolipoyl)lysine <=> CoA + [Dihydrolipoyllysine-residue succinyltransferase] S-succinyldihydrolipoyllysine (R02570, EC 2.3.1.61). Catalysed by 2-oxoglutarate dehydrogenase E2 component (dihydrolipoamide succinyltransferase): EM308_05520, EM308_16720.

## Modules complete in this genome
  Glycine cleavage system (M00621)
  Pyruvate oxidation, pyruvate => acetyl-CoA (M00307)
  Lipoic acid biosynthesis, plants and bacteria, octanoyl-ACP => dihydrolipoyl-E2/H (M00881)
